Organism: Malassezia sympodialis ATCC 42132. Proteins placed by automatic annotation (unreviewed entries).

Sub-pathway: L-threonine from L-aspartate
Step 3 of 5: homoserine dehydrogenase (EC 1.1.1.3). Genes: MSYG_3974 (M5EA27)
  L-homoserine + NADP(+) = L-aspartate 4-semialdehyde + NADPH + H(+) [RHEA:15761]
Step 4 of 5: homoserine kinase (EC 2.7.1.39). Genes: THR1 (MSYG_3245, A0A1M8A982)
  L-homoserine + ATP = O-phospho-L-homoserine + ADP + H(+) [RHEA:13985]

Pathway: L-threonine biosynthesis (amino-acid biosynthesis) in Malassezia sympodialis ATCC 42132.
